Hexose metabolism in Loigolactobacillus rennini DSM 20253

Class: Carbohydrate metabolism. Proteins placed by automatic annotation (unreviewed entries).

Member: maltose epimerase (EC 5.1.3.21). Genes: FC24_GL000571 (A0A0R2DF76)
  alpha-maltose = beta-maltose [RHEA:21228]
